Organism: Cardamine hirsuta
Source: MapMan bin assignment (PLAZA 5.0)

Genes assigned to this bin (1):
- CARHR087340

MapMan bin: Chromatin organisation > nucleosome remodeling > SWR1 chromatin remodeling complex > ATPase component PIE1
Identifier: 12.4.4.1
Parent bin: Chromatin organisation > nucleosome remodeling > SWR1 chromatin remodeling complex
